N-acetylmuramate degradation in Bacillus oleivorans

Class: Amino-sugar metabolism. Proteins placed by automatic annotation (unreviewed entries).

Member: N-acetylmuramic acid 6-phosphate etherase (EC 4.2.1.126). Genes: murQ (SAMN05877753_108146, A0A285D2P4)
  N-acetyl-D-muramate 6-phosphate + H2O = N-acetyl-D-glucosamine 6-phosphate + (R)-lactate [RHEA:26410]
